L-arginine biosynthesis in Kouleothrix aurantiaca

Class: Amino-acid biosynthesis. Proteins placed by automatic annotation (unreviewed entries).

Sub-pathway: L-arginine from L-ornithine and carbamoyl phosphate
Step 2 of 3: argininosuccinate synthase (EC 6.3.4.5). Genes: argG (SE17_25455, A0A0P9FD04)
  L-citrulline + L-aspartate + ATP = 2-(N(omega)-L-arginino)succinate + AMP + diphosphate + H(+) [RHEA:10932]

Sub-pathway: N(2)-acetyl-L-ornithine from L-glutamate
Step 1 of 4: amino-acid N-acetyltransferase (EC 2.3.1.1); glutamate N-acetyltransferase (EC 2.3.1.35). Genes: argJ (SE17_20215, A0A0P9FF05)
  L-glutamate + acetyl-CoA = N-acetyl-L-glutamate + CoA + H(+) [RHEA:24292]
  N(2)-acetyl-L-ornithine + L-glutamate = N-acetyl-L-glutamate + L-ornithine [RHEA:15349]

Not placed at a step:
Other members. Genes: SE17_20210 (A0A0P9D0V8), SE17_44555 (A0A0P9ET10)
